AGORA2 Anaerococcus prevotii ACS 065 V Col13: Propanoate metabolism
Organism: Anaerococcus prevotii ACS 065 V Col13
5 reactions and 10 genes.

reaction | equation | compartment | EC | gene rule | PMID
2-Hydroxybutyrate:NAD+ Oxidoreductase | 2-Hydroxybutyrate + NAD+ <=> 2-Oxobutanoate + H+ + NADH | cytosol | 1.1.1.27 | WP_004835256.1 or HMPREF9290_RS02615 or HMPREF9290_RS06560 or WP_004834125.1 | -
Malonyl CoA pyruvate carboxytransferase | Malonyl-CoA + Pyruvate <=> Acetyl-CoA + Oxaloacetate | cytosol | - | WP_004834604.1 or HMPREF9290_RS02800 | -
S 2 Methyl 3 oxopropanoyl CoA pyruvate carboxyltransferase | (S)-methylmalonyl-CoA(5-) + Pyruvate <=> Oxaloacetate + Propanoyl-CoA | cytosol | - | WP_004834604.1 or HMPREF9290_RS02800 | -
Phosphate acetyltransferase | phosphate + Propanoyl-CoA => CoA + Propanoyl phosphate | cytosol | 2.3.1.8 | HMPREF9290_RS05235 or WP_004834982.1 | -
Propionate kinase | ADP + Propanoyl phosphate <=> ATP + Propionate | cytosol | 2.7.2.1 | HMPREF9290_RS05960 or WP_004835196.1 | -